D-ribose degradation in Streptococcus pluranimalium

Class: Carbohydrate metabolism. Proteins placed by automatic annotation (unreviewed entries).

Sub-pathway: D-ribose 5-phosphate from beta-D-ribopyranose
Step 1 of 2: D-ribose pyranase (EC 5.4.99.62). Genes: rbsD (C0J00_02410, A0A2L0D350)
  beta-D-ribopyranose = beta-D-ribofuranose [RHEA:25432]
Step 2 of 2: ribokinase (EC 2.7.1.15). Genes: rbsK (C0J00_02405, A0A2L0D366)
  D-ribose + ATP = D-ribose 5-phosphate + ADP + H(+) [RHEA:13697]
